Fatty Acid Metabolism in Devriesea agamarum IMP2
Subsystem of EMBL GEMs Devriesea agamarum IMP2, a genome-scale metabolic model of Devriesea agamarum IMP2. It holds 7 reactions and 1 gene.
The model file names no subsystems; reactions are grouped by the subsystem or pathway that their identifiers have in BiGG, VMH, KEGG or MetaCyc, so a group may be only a fragment of its pathway.

1. FAO10
   ATP + 9 Coenzyme A + 7 Flavin adenine dinucleotide oxidized + 8 H2O + 8 Nicotinamide adenine dinucleotide + Octadecenoate (n-C18:1) -> 9 Acetyl-CoA + AMP + 7 Flavin adenine dinucleotide reduced + 8 H+ + 8 Nicotinamide adenine dinucleotide - reduced + Diphosphate  (cytosol)

2. Fatty acid oxidation (octadecanoate) (FAO3)
   ATP + 9 Coenzyme A + 8 Flavin adenine dinucleotide oxidized + 8 H2O + 8 Nicotinamide adenine dinucleotide + Octadecanoate (n-C18:0) -> 9 Acetyl-CoA + AMP + 8 Flavin adenine dinucleotide reduced + 8 H+ + 8 Nicotinamide adenine dinucleotide - reduced + Diphosphate  (cytosol)

3. Fatty acid synthase  n C140 (FAS140), EC 2.3.1.85
   Dodecanoate (n-C12:0) + 3 H+ + Malonyl-CoA + 2 Nicotinamide adenine dinucleotide phosphate - reduced -> CO2 + Coenzyme A + H2O + 2 Nicotinamide adenine dinucleotide phosphate + Tetradecanoate (n-C14:0)  (cytosol)
   Genes: WP_058234093.1

4. Fatty acid synthase  n C160 (FAS160), EC 2.3.1.85
   3 H+ + Malonyl-CoA + 2 Nicotinamide adenine dinucleotide phosphate - reduced + Tetradecanoate (n-C14:0) -> CO2 + Coenzyme A + H2O + Hexadecanoate (n-C16:0) + 2 Nicotinamide adenine dinucleotide phosphate  (cytosol)

5. Fatty acid synthase  n C161 (FAS161)
   4 H+ + Malonyl-CoA + 3 Nicotinamide adenine dinucleotide phosphate - reduced + O2 + Tetradecanoate (n-C14:0) -> CO2 + Coenzyme A + 3 H2O + Hexadecenoate (n-C16:1) + 3 Nicotinamide adenine dinucleotide phosphate  (cytosol)

6. FAS200
   3 H+ + Malonyl-CoA + 2 Nicotinamide adenine dinucleotide phosphate - reduced + Octadecanoate (n-C18:0) -> CO2 + Coenzyme A + H2O + 2 Nicotinamide adenine dinucleotide phosphate + Arachidic acid  (cytosol)

7. PLCD
   H2O + Phosphatidyl 1D myo inositol -> 1,2-Diacyl-sn-glycerol (dihexadecanoyl, n-C16:0) + H+ + 1D-myo-Inositol 1-phosphate  (cytosol)